Hypericibacter-adhaerens (paromita98/RECONSTRUCTION-OF-GENOME-SCALE-METABOLIC-MODEL): L-proline biosynthesis IV
Organism: Hypericibacter adhaerens
4 reactions.

1. L-proline:NAD+ 2-oxidoreductase, EC 1.5.1.49, 1.5.1.1
   2 H+ + NADH + 1-Pyrroline-2-carboxylate => NAD + L-Proline  (cytosol)
   KEGG R01246; MetaNetX MNXR106883

2. L-proline:NADP+ 2-oxidoreductase, EC 1.5.1.49, 1.5.1.1
   2 H+ + NADPH + 1-Pyrroline-2-carboxylate => NADP + L-Proline  (cytosol)
   KEGG R01249; MetaNetX MNXR106884

3. L-Pipecolate:NAD+ 2-oxidoreductase, EC 1.5.1.49, 1.5.1.1
   NAD + L-Pipecolate => 2 H+ + NADH + delta1-Piperideine-2-carboxylate  (cytosol)
   KEGG R02201; MetaNetX MNXR94712

4. L-Pipecolate:NADP+ 2-oxidoreductase, EC 1.5.1.49, 1.5.1.1
   NADP + L-Pipecolate => 2 H+ + NADPH + delta1-Piperideine-2-carboxylate  (cytosol)
   KEGG R02203; MetaNetX MNXR94711